Organism: Cryomyces minteri. Proteins placed by automatic annotation (unreviewed entries).

Sub-pathway: succinate from succinyl-CoA (ligase route)
Step 1 of 1: succinate--CoA ligase (ADP-forming) (EC 6.2.1.5). Genes: B0A49_01203 (A0A4U0XEH8)
  succinate + ATP + CoA = succinyl-CoA + ADP + phosphate [RHEA:17661]

Sub-pathway: fumarate from succinate (eukaryal route)
Step 1 of 1: succinate dehydrogenase (EC 1.3.5.1). Genes: B0A49_02745 (A0A4U0XIJ7), B0A49_00565 (A0A4U0XT51), B0A49_00569 (A0A4U0XX88)
  a quinone + succinate = fumarate + a quinol [RHEA:40523]

Pathway: tricarboxylic acid cycle (carbohydrate metabolism) in Cryomyces minteri.
